L-serine biosynthesis in Clostridium puniceum

Class: Amino-acid biosynthesis. Proteins placed by automatic annotation (unreviewed entries).

Sub-pathway: L-serine from 3-phospho-D-glycerate
Step 2 of 3: phosphoserine transaminase (EC 2.6.1.52). Genes: serC (CLPUN_05890, A0A1S8TWF5)
  O-phospho-L-serine + 2-oxoglutarate = 3-phosphooxypyruvate + L-glutamate [RHEA:14329]
  4-(phosphooxy)-L-threonine + 2-oxoglutarate = (R)-3-hydroxy-2-oxo-4-phosphooxybutanoate + L-glutamate [RHEA:16573]
